Organism: Populus trichocarpa
Source: MapMan bin assignment (PLAZA 5.0)

Genes assigned to this bin (1):
- LOC7460089 (succinate dehydrogenase subunit 6, mitochondrial)

MapMan bin: Cellular respiration > tricarboxylic acid cycle > succinate dehydrogenase complex > components > component SDH6
Identifier: 2.3.6.1.6
Parent bin: Cellular respiration > tricarboxylic acid cycle > succinate dehydrogenase complex > components
